One subsystem of 701042.4 (emmamglass/ProbioticsAndWomensHealth), a genome-scale metabolic model of Mycobacterium marseillense: 8 reactions and 102 genes.
The model file names no subsystems; reactions are grouped by the subsystem or pathway that their identifiers have in BiGG, VMH, KEGG or MetaCyc, so a group may be only a fragment of its pathway.
The model names genes by KEGG entries, such as mcht:MCHIJ_42380. These are probably homologs, not this organism's own genes.

reaction | equation | compartment | EC | gene rule | PMID
3-Hydroxypropionyl-CoA hydro-lyase | 3-Hydroxypropanoyl-CoA <=> H2O + Acrylyl-CoA | cytosol | 4.2.1.116, 4.2.1.17 | mcht:MCHIJ_42380 or mmal:CKJ54_12780 or mmal:CKJ54_05790 or mmal:CKJ54_08380 or mmal:CKJ54_15700 or mmal:CKJ54_02690 or mmal:CKJ54_20895 or mmal:CKJ54_13205 or mmal:CKJ54_20885 or dex:HWD60_13890 or sdf:ACG33_12435 or mmal:CKJ54_01185 or mmal:CKJ54_03765 or mmal:CKJ54_15915 or mmal:CKJ54_05355 or dih:G7047_23800 or mmal:CKJ54_04445 or mmal:CKJ54_16535 or mmal:CKJ54_02815 or mmal:CKJ54_14460 or mye:AB431_01850 or mmal:CKJ54_12635 or mmal:CKJ54_08285 or mmal:CKJ54_12655 or mye:AB431_14425 or mmal:CKJ54_23205 or nca:Noca_0802 or mmal:CKJ54_21820 or mmal:CKJ54_03620 or mmal:CKJ54_06980 or mmal:CKJ54_05360 or mmal:CKJ54_04750 or mmal:CKJ54_11665 or mmal:CKJ54_07475 or mmal:CKJ54_17715 or mmal:CKJ54_02520 or mmal:CKJ54_21080 or mmal:CKJ54_04220 or mmal:CKJ54_17920 | -
Propanoyl-Coa:(Acceptor) 2,3-Oxidoreductase | Acrylyl-CoA + FADH2 => FAD + Propionyl-CoA | cytosol | 1.3.99.3 | mmal:CKJ54_01270 or rin:ACS15_4403 or mmi:MMAR_3982 or mmal:CKJ54_22370 or mmal:CKJ54_10525 or rha:RHA1_ro10306 or cuh:BJN34_31060 or reh:H16_B0722 or psey:GU243_03785 or mit:OCO_13750 or mmal:CKJ54_17930 or mmal:CKJ54_00155 or rpa:RPA1710 or rpe:RPE_3823 or rpd:RPD_4007 or mmal:CKJ54_18375 or mtuc:J113_21320 or mmal:CKJ54_10545 or mmal:CKJ54_04770 or mmal:CKJ54_23125 or rpc:RPC_2197 or err:DVR09_05375 or mmal:CKJ54_03855 or eke:EK0264_09235 or rpa:RPA4798 or mmal:CKJ54_13035 or fre:Franean1_4497 or psee:FRP1_20730 or fal:FRAAL2621 or rpa:RPA1709 or reu:Reut_B3835 or brk:CWS35_35550 or rpt:Rpal_1908 or mmal:CKJ54_01050 or hru:Halru_1330 or rca:Rcas_1889 or mmal:CKJ54_00695 or mmal:CKJ54_18420 or dit:C3V38_08715 or mmal:CKJ54_23690 | -
3-aminopropanal:NAD+ oxidoreductase | 3-Aminopropanal + H2O + NAD <=> beta-Alanine + NADH + 2 H+ | cytosol | 1.2.1.-, 1.2.1.19, 1.2.1.3 | mit:OCO_33880 or sld:T261_0279 or mmal:CKJ54_07260 or mmal:CKJ54_08205 or bph:Bphy_4700 or mft:XA26_02710 or mmal:CKJ54_04045 or mmal:CKJ54_19715 or mmal:CKJ54_09500 or mia:OCU_13130 or mmal:CKJ54_06070 or bxe:Bxe_A0172 or mmal:CKJ54_23705 or mmal:CKJ54_24015 or mmal:CKJ54_23180 or mmal:CKJ54_02960 or mmal:CKJ54_05745 or mmal:CKJ54_08065 | -
Pantoate:Beta-Alanine Ligase (Amp-Forming) | Pantoate + ATP + beta-Alanine => PPi + AMP + 2 H+ + PAN | cytosol | 6.3.2.1 | mmal:CKJ54_02235 | -
3-Aminopropanoate:2-oxoglutarate aminotransferase | 2-Oxoglutarate + beta-Alanine <=> L-Glutamate + 3-Oxopropanoate | cytosol | 2.6.1.19, 2.6.1.55 | mmal:CKJ54_15405 | -
3-Oxopropanoate:NAD+ oxidoreductase (decarboxylating, | NAD + CoA + 3-Oxopropanoate <=> NADH + CO2 + Acetyl-CoA | cytosol | 1.2.1.18, 1.2.1.27 | mmal:CKJ54_20525 | -
3-Oxopropanoate:NADP+ oxidoreductase (decarboxylating, | NADP + CoA + 3-Oxopropanoate <=> NADPH + CO2 + Acetyl-CoA | cytosol | 1.2.1.18 | mmal:CKJ54_20525 | -
L-Aspartate 1-Carboxy-Lyase (Beta-Alanine-Forming) | L-Aspartate + H+ => beta-Alanine + CO2 | cytosol | 4.1.1.11, 4.1.1.15 | mmal:CKJ54_02240 or mmal:CKJ54_20330 | -

Genes: mmal:CKJ54_01270, rin:ACS15_4403, mmi:MMAR_3982, mmal:CKJ54_22370, mmal:CKJ54_10525, rha:RHA1_ro10306, cuh:BJN34_31060, reh:H16_B0722, psey:GU243_03785, mit:OCO_13750, mmal:CKJ54_17930, mmal:CKJ54_00155, rpa:RPA1710, rpe:RPE_3823, rpd:RPD_4007, mmal:CKJ54_18375, mtuc:J113_21320, mmal:CKJ54_10545, mmal:CKJ54_04770, mmal:CKJ54_23125, rpc:RPC_2197, err:DVR09_05375, mmal:CKJ54_03855, eke:EK0264_09235, rpa:RPA4798, mmal:CKJ54_13035, fre:Franean1_4497, psee:FRP1_20730, fal:FRAAL2621, rpa:RPA1709, reu:Reut_B3835, brk:CWS35_35550, rpt:Rpal_1908, mmal:CKJ54_01050, hru:Halru_1330, rca:Rcas_1889, mmal:CKJ54_00695, mmal:CKJ54_18420, dit:C3V38_08715, mmal:CKJ54_23690, mcht:MCHIJ_42380, mmal:CKJ54_12780, mmal:CKJ54_05790, mmal:CKJ54_08380, mmal:CKJ54_15700, mmal:CKJ54_02690, mmal:CKJ54_20895, mmal:CKJ54_13205, mmal:CKJ54_20885, dex:HWD60_13890, sdf:ACG33_12435, mmal:CKJ54_01185, mmal:CKJ54_03765, mmal:CKJ54_15915, mmal:CKJ54_05355, dih:G7047_23800, mmal:CKJ54_04445, mmal:CKJ54_16535, mmal:CKJ54_02815, mmal:CKJ54_14460, mye:AB431_01850, mmal:CKJ54_12635, mmal:CKJ54_08285, mmal:CKJ54_12655, mye:AB431_14425, mmal:CKJ54_23205, nca:Noca_0802, mmal:CKJ54_21820, mmal:CKJ54_03620, mmal:CKJ54_06980, mmal:CKJ54_05360, mmal:CKJ54_04750, mmal:CKJ54_11665, mmal:CKJ54_07475, mmal:CKJ54_17715, mmal:CKJ54_02520, mmal:CKJ54_21080, mmal:CKJ54_04220, mmal:CKJ54_17920, mit:OCO_33880, sld:T261_0279, mmal:CKJ54_07260, mmal:CKJ54_08205, bph:Bphy_4700, mft:XA26_02710, mmal:CKJ54_04045, mmal:CKJ54_19715, mmal:CKJ54_09500, mia:OCU_13130, mmal:CKJ54_06070, bxe:Bxe_A0172, mmal:CKJ54_23705, mmal:CKJ54_24015, mmal:CKJ54_23180, mmal:CKJ54_02960, mmal:CKJ54_05745, mmal:CKJ54_08065, mmal:CKJ54_20525, mmal:CKJ54_02235, mmal:CKJ54_02240, mmal:CKJ54_20330, mmal:CKJ54_15405

Subsystem: beta-Alanine metabolism